Organism: Oryza alta
Source: MapMan bin assignment (PLAZA 5.0)

Genes assigned to this bin (2):
- GWHGAZTO068924
- GWHGAZTO017209

MapMan bin: Protein modification > lipidation > glycophosphatidylinositol (GPI) anchor addition > GPI transamidase complex > component PIG-K
Identifier: 18.3.4.2.1
Parent bin: Protein modification > lipidation > glycophosphatidylinositol (GPI) anchor addition > GPI transamidase complex
